A KEGG organism pathway
Organism: Gimesia fumaroli (Prokaryotes > Bacteria > Planctomycetota > Gimesia)
The steps and any description are KEGG's general ones. This genome's genes are matched to them by orthology.

Reactions
  L-Glutamate => gamma-L-Glutamyl-L-cysteine. ATP + L-Glutamate + L-Cysteine <=> ADP + Orthophosphate + gamma-L-Glutamyl-L-cysteine (R00894, EC 6.3.2.2). Catalysed by glutamate---cysteine ligase / carboxylate-amine ligase: ybdK (Enr17x_08820).
  5-Oxoproline => L-Glutamate. ATP + 5-Oxoproline + 2 H2O <=> ADP + Orthophosphate + L-Glutamate (R00251, EC 3.5.2.9). Catalysed by 5-oxoprolinase (ATP-hydrolysing): apc3 (Enr17x_12960).
  Glutathione => Glutathione disulfide. Hydrogen peroxide + 2 Glutathione <=> Glutathione disulfide + 2 H2O (R00274, EC 1.11.1.9). Catalysed by glutathione peroxidase: gpx1 (Enr17x_27630).
  Glutathione => Cys-Gly + L-Glutamate. Glutathione + H2O <=> Cys-Gly + L-Glutamate (R00494, EC 3.4.19.13). Catalysed by gamma-glutamyltranspeptidase / glutathione hydrolase: ggt (Enr17x_59910).
  Cys-Gly => Glycine + L-Cysteine. Cys-Gly + H2O <=> L-Cysteine + Glycine (R00899, EC 3.4.11.1). Catalysed by leucyl aminopeptidase: pepA (Enr17x_36710).
  Glutathione + L-Amino acid => (5-L-Glutamyl)-L-amino acid + Cys-Gly. Glutathione + L-Amino acid <=> Cys-Gly + (5-L-Glutamyl)-L-amino acid (R01262, EC 2.3.2.2). Catalysed by gamma-glutamyltranspeptidase / glutathione hydrolase: ggt.
  R-S-Glutathione => R-S-Cysteinylglycine + L-Glutamate. R-S-Glutathione + H2O <=> R-S-Cysteinylglycine + L-Glutamate (R03916, EC 2.3.2.2). Catalysed by gamma-glutamyltranspeptidase / glutathione hydrolase: ggt.
  R-S-Cysteinylglycine => S-Substituted L-cysteine + Glycine. R-S-Cysteinylglycine + H2O <=> S-Substituted L-cysteine + Glycine (R04951, EC 3.4.11.1). Catalysed by leucyl aminopeptidase: pepA.
  NADP+ => NADPH. 6-Phospho-D-gluconate + NADP+ <=> D-Ribulose 5-phosphate + CO2 + NADPH + H+ (R01528, EC 1.1.1.44). Catalysed by 6-phosphogluconate dehydrogenase: gndA (Enr17x_24250).
  NADP+ => NADPH. beta-D-Glucose 6-phosphate + NADP+ <=> D-Glucono-1,5-lactone 6-phosphate + NADPH + H+ (R02736, EC 1.1.1.363, 1.1.1.49). Catalysed by glucose-6-phosphate 1-dehydrogenase: zwf (Enr17x_52370).

This pathway is Glutathione metabolism - Gimesia fumaroli.
KEGG pathway gfm00480
Class: Metabolism > Metabolism of other amino acids
